MapMan bin: Phytohormone action > abscisic acid > perception and signalling > receptor activities
Species: Brachypodium distachyon
Database: MapMan bin assignment (PLAZA 5.0)
Identifier: 11.1.2.1
Parent bin: Phytohormone action > abscisic acid > perception and signalling
Child terms with annotated genes: Phytohormone action > abscisic acid > perception and signalling > receptor activities > cytoplasm-localized receptor complex (12); Phytohormone action > abscisic acid > perception and signalling > receptor activities > recruitment factor (CAR) (4); Phytohormone action > abscisic acid > perception and signalling > receptor activities > regulatory phosphatase positive regulator (EAR1) (1); Phytohormone action > abscisic acid > perception and signalling > receptor activities > plasma membrane-localized receptor (GTG) (1)

Phytohormone action > abscisic acid > perception and signalling > receptor activities > cytoplasm-localized receptor complex (12):
- LOC100821488 (abscisic acid receptor PYL4)
- LOC100821542 (abscisic acid receptor PYL4)
- LOC100823175 (abscisic acid receptor PYL2)
- LOC100823766 (probable protein phosphatase 2C 6)
- LOC100830931 (probable protein phosphatase 2C 50)
- LOC100838842 (abscisic acid receptor PYL4)
- LOC100840898 (abscisic acid receptor PYL2)
- LOC100841628 (abscisic acid receptor PYL4)
- LOC100842766 (abscisic acid receptor PYL8)
- LOC100844369 (abscisic acid receptor PYL8)
- LOC100845504 (abscisic acid receptor PYR1)
- LOC100846802 (probable protein phosphatase 2C 53)

Phytohormone action > abscisic acid > perception and signalling > receptor activities > recruitment factor (CAR) (4):
- LOC100828655 (GTPase activating protein 1)
- LOC100834582 (protein C2-DOMAIN ABA-RELATED 5)
- LOC100840132 (GTPase activating protein 1)
- LOC100844916 (GTPase activating protein 1)

Phytohormone action > abscisic acid > perception and signalling > receptor activities > regulatory phosphatase positive regulator (EAR1) (1):
LOC100826694

Phytohormone action > abscisic acid > perception and signalling > receptor activities > plasma membrane-localized receptor (GTG) (1):
LOC100825374
